Carnitine biosynthesis in Brachypteracias leptosomus

Class: Amine and polyamine biosynthesis. Proteins placed by automatic annotation (unreviewed entries).

Member: trimethyllysine dioxygenase (EC 1.14.11.8). Genes: Tmlhe (BRALEP_R03609, A0A7L2W2L7)
  N(6),N(6),N(6)-trimethyl-L-lysine + 2-oxoglutarate + O2 = (3S)-3-hydroxy-N(6),N(6),N(6)-trimethyl-L-lysine + succinate + CO2 [RHEA:14181]
